C5-Branched dibasic acid metabolism - Thermodesulfovibrio yellowstonii
KEGG pathway tye00660
Organism: Thermodesulfovibrio yellowstonii (Prokaryotes > Bacteria > Nitrospirota > Thermodesulfovibrio)
Genes are placed on KEGG's reference pathway by orthology. The organism may not use every step.
Class: Metabolism > Carbohydrate metabolism

Isoleucine biosynthesis, pyruvate => 2-oxobutanoate (module M00535, partly present):
1) Pyruvate => (R)-2-Methylmalate. Reaction R07399. No gene is listed for this step.
2) (R)-2-Methylmalate <=> 2-Methylmaleate. (R)-2-Methylmalate <=> 2-Methylmaleate + H2O (R03896, EC 4.2.1.35). Catalysed by 3-isopropylmalate/(R)-2-methylmalate dehydratase large subunit: leuC (THEYE_A0867); 3-isopropylmalate/(R)-2-methylmalate dehydratase small subunit: leuD (THEYE_A0115).
3) 2-Methylmaleate <=> D-erythro-3-Methylmalate. 2-Methylmaleate + H2O <=> D-erythro-3-Methylmalate (R03898, EC 4.2.1.35). Catalysed by 3-isopropylmalate/(R)-2-methylmalate dehydratase large subunit: leuC; 3-isopropylmalate/(R)-2-methylmalate dehydratase small subunit: leuD.
4) D-erythro-3-Methylmalate <=> 2-Oxobutanoate. 2-Oxobutanoate + CO2 + NADH + H+ <=> D-erythro-3-Methylmalate + NAD+ (R00994, EC 1.1.1.85). Catalysed by 3-isopropylmalate dehydrogenase: THEYE_A0114.

Further reactions:
  Pyruvate => (S)-2-Acetolactate. (S)-2-Acetolactate + CO2 <=> 2 Pyruvate (R00226, EC 2.2.1.6). Catalysed by acetolactate synthase I/II/III large subunit: ilvB (THEYE_A1275); acetolactate synthase I/III small subunit: ilvN (THEYE_A1276).
